# Alanine, aspartate and glutamate metabolism - Agrococcus sp. SGAir0287
KEGG pathway agg00250
Organism: Agrococcus sp. SGAir0287 (Prokaryotes > Bacteria > Actinomycetota > Agrococcus)
Genes are placed on KEGG's reference pathway by orthology. The organism may not use every step.
Class: Metabolism > Amino acid metabolism

GABA (gamma-Aminobutyrate) shunt (module M00027, partly present)
Step 1: L-Glutamate => 4-Aminobutanoate. Reaction R00261. No gene is listed for this step.
Step 2: 4-Aminobutanoate <=> Succinate semialdehyde. 4-Aminobutanoate + 2-Oxoglutarate <=> Succinate semialdehyde + L-Glutamate (R01648, EC 2.6.1.19). Catalysed by 4-aminobutyrate aminotransferase / (S)-3-amino-2-methylpropionate transaminase / 5-aminovalerate transaminase: gabT (C1N71_03320), C1N71_09725.
Step 3: Succinate semialdehyde => Succinate. Succinate semialdehyde + NAD+ + H2O <=> Succinate + NADH + H+ (R00713, EC 1.2.1.16). Catalysed by succinate-semialdehyde dehydrogenase / glutarate-semialdehyde dehydrogenase: C1N71_00240, C1N71_00795, C1N71_03325, C1N71_11365. Alternatively: Succinate semialdehyde + NADP+ + H2O <=> Succinate + NADPH + H+ (R00714, EC 1.2.1.16, 1.2.1.79). Catalysed by succinate-semialdehyde dehydrogenase / glutarate-semialdehyde dehydrogenase: C1N71_00240, C1N71_00795, C1N71_03325, C1N71_11365.

Further reactions
* L-Glutamate <=> Ammonia + 2-Oxoglutarate. L-Glutamate + NADP+ + H2O <=> 2-Oxoglutarate + Ammonia + NADPH + H+ (R00248, EC 1.4.1.13). Catalysed by glutamate synthase (NADPH) large chain: C1N71_07510; glutamate synthase (NADPH) small chain: gltD (C1N71_07505).
* L-Glutamine + 2-Oxoglutarate => L-Glutamate. 2 L-Glutamate + NADP+ <=> L-Glutamine + 2-Oxoglutarate + NADPH + H+ (R00114, EC 1.4.1.13). Catalysed by glutamate synthase (NADPH) large chain: C1N71_07510; glutamate synthase (NADPH) small chain: gltD.
* L-Glutamate => L-Glutamine. ATP + L-Glutamate + Ammonia <=> ADP + Orthophosphate + L-Glutamine (R00253, EC 6.3.1.2). Catalysed by glutamine synthetase: glnA (C1N71_08030), C1N71_08050.
* L-Glutamine => Ammonia + L-Glutamate. L-Glutamine + H2O <=> L-Glutamate + Ammonia (R00256, EC 3.5.1.2, 6.3.5.5). Catalysed by glutaminase: C1N71_04330; carbamoyl-phosphate synthase large subunit: carB (C1N71_07615), C1N71_08155; carbamoyl-phosphate synthase small subunit: C1N71_07620; phosphoribosylformylglycinamidine synthase subunit PurQ / glutaminase: C1N71_01805.
* L-Glutamine => Carbamoyl phosphate. 2 ATP + L-Glutamine + HCO3- + H2O <=> 2 ADP + Orthophosphate + L-Glutamate + Carbamoyl phosphate (R00575, EC 6.3.5.5). Catalysed by carbamoyl-phosphate synthase large subunit: carB, C1N71_08155; carbamoyl-phosphate synthase small subunit: C1N71_07620.
* L-Glutamine => D-Glucosamine 6-phosphate. L-Glutamine + D-Fructose 6-phosphate <=> L-Glutamate + D-Glucosamine 6-phosphate (R00768, EC 2.6.1.16). Catalysed by glutamine---fructose-6-phosphate transaminase (isomerizing): glmS (C1N71_11820).
* L-Glutamine => 5-Phosphoribosylamine. 5-Phosphoribosylamine + Diphosphate + L-Glutamate <=> L-Glutamine + 5-Phospho-alpha-D-ribose 1-diphosphate + H2O (R01072, EC 2.4.2.14). Catalysed by amidophosphoribosyltransferase: C1N71_01875.
* (S)-1-Pyrroline-5-carboxylate <=> L-Glutamate. (S)-1-Pyrroline-5-carboxylate + NAD+ + 2 H2O <=> L-Glutamate + NADH + H+ (R00707, EC 1.2.1.88). Catalysed by RHH-type transcriptional regulator, proline utilization regulon repressor / proline dehydrogenase / delta 1-pyrroline-5-carboxylate dehydrogenase: C1N71_01280.
* (S)-1-Pyrroline-5-carboxylate <=> L-Glutamate. (S)-1-Pyrroline-5-carboxylate + NADP+ + 2 H2O <=> L-Glutamate + NADPH + H+ (R00708, EC 1.2.1.88). Catalysed by RHH-type transcriptional regulator, proline utilization regulon repressor / proline dehydrogenase / delta 1-pyrroline-5-carboxylate dehydrogenase: C1N71_01280.
* L-Alanine <=> Pyruvate. L-Alanine + 2-Oxoglutarate <=> Pyruvate + L-Glutamate (R00258, EC 2.6.1.2). Catalysed by alanine-synthesizing transaminase: C1N71_04170.
* Pyruvate => L-Alanine. L-Alanine + NAD+ + H2O <=> Pyruvate + Ammonia + NADH + H+ (R00396, EC 1.4.1.1). Catalysed by alanine dehydrogenase: ald (C1N71_02360).
* L-Aspartate <=> Oxaloacetate. L-Aspartate + 2-Oxoglutarate <=> Oxaloacetate + L-Glutamate (R00355, EC 2.6.1.1). Catalysed by aspartate aminotransferase: C1N71_02870.
* L-Aspartate => Fumarate. L-Aspartate <=> Fumarate + Ammonia (R00490, EC 4.3.1.1). Catalysed by aspartate ammonia-lyase: aspA (C1N71_09565).
* L-Aspartate <=> D-Aspartate (R00491, EC 5.1.1.13). Catalysed by aspartate racemase: C1N71_06595.
* L-Aspartate => N6-(1,2-Dicarboxyethyl)-AMP. GTP + IMP + L-Aspartate <=> GDP + Orthophosphate + N6-(1,2-Dicarboxyethyl)-AMP (R01135, EC 6.3.4.4). Catalysed by adenylosuccinate synthase: C1N71_01735.
* N6-(1,2-Dicarboxyethyl)-AMP => Fumarate. N6-(1,2-Dicarboxyethyl)-AMP <=> Fumarate + AMP (R01083, EC 4.3.2.2). Catalysed by adenylosuccinate lyase: C1N71_14450.
* L-Aspartate => N-Carbamoyl-L-aspartate. Carbamoyl phosphate + L-Aspartate <=> Orthophosphate + N-Carbamoyl-L-aspartate (R01397, EC 2.1.3.2). Catalysed by aspartate carbamoyltransferase catalytic subunit: C1N71_07635.
* L-Aspartate => N-(L-Arginino)succinate. ATP + L-Citrulline + L-Aspartate <=> AMP + Diphosphate + N-(L-Arginino)succinate (R01954, EC 6.3.4.5). Catalysed by argininosuccinate synthase: C1N71_11435.
* N-(L-Arginino)succinate => Fumarate. N-(L-Arginino)succinate <=> Fumarate + L-Arginine (R01086, EC 4.3.2.1). Catalysed by argininosuccinate lyase: argH (C1N71_09285).
